EMBL GEMs Bauldia litoralis ATCC 35022: Transport, Outer Membrane Porin
Organism: Bauldia litoralis ATCC 35022
78 reactions and 4 genes.
The model file names no subsystems; reactions are grouped by the subsystem or pathway that their identifiers have in BiGG, VMH, KEGG or MetaCyc, so a group may be only a fragment of its pathway.

1. (R)-Propane-1,2-diol transport via diffusion (extracellular to periplasm)
   (R)-Propane-1,2-diol [extracellular space] ⇌ (R)-Propane-1,2-diol [periplasm]

2. 3 hydroxyphenylacetic acid transport via diffusion extracellular to periplasm
   3 Hydroxyphenylacetic acid [extracellular space] ⇌ 3 Hydroxyphenylacetic acid [periplasm]
   Genes: WP_090876698.1

3. Acetate transport via diffusion (extracellular to periplasm)
   Acetate [extracellular space] ⇌ Acetate [periplasm]
   Genes: WP_090877679.1

4. Agmatine transport via diffusion (extracellular to periplasm)
   Agmatine [extracellular space] ⇌ Agmatine [periplasm]

5. L-arabinose transport via diffusion (extracellular to periplasm)
   L-Arabinose [extracellular space] ⇌ L-Arabinose [periplasm]

6. L-arginine transport via diffusion (extracellular to periplasm)
   L-Arginine [extracellular space] ⇌ L-Arginine [periplasm]

7. Arsenite transport via diffusion (extracellular to periplasm)
   Arsenite [extracellular space] ⇌ Arsenite [periplasm]

8. L-aspartate transport via diffusion (extracellular to periplasm)
   L-Aspartate [extracellular space] ⇌ L-Aspartate [periplasm]

9. Butanesulfonate transport via diffusion (extracellular to periplasm)
   Butanesulfonate [extracellular space] ⇌ Butanesulfonate [periplasm]
   Genes: WP_090877679.1

10. Butyrate transport via diffusion (extracellular to periplasm)
   Butyrate (n-C4:0) [extracellular space] ⇌ Butyrate (n-C4:0) [periplasm]
   Genes: WP_090877679.1

11. Calcium (Ca+2) transport via diffusion (extracellular to periplasm), EC 3.6.3.8
   Calcium [extracellular space] ⇌ Calcium [periplasm]
   Genes: WP_090877679.1

12. Cadmium (Cd+2) transport via diffusion (extracellular to periplasm)
   Cadmium [extracellular space] ⇌ Cadmium [periplasm]
   Genes: WP_090877679.1

13. L-Cysteinylglycine transport via diffusion (extracellular to periplasm)
   Cys-Gly [extracellular space] ⇌ Cys-Gly [periplasm]

14. Choline transport via diffusion (extracellular to periplasm)
   Choline [extracellular space] ⇌ Choline [periplasm]

15. Chloride (Cl-1) transport via diffusion (extracellular to periplasm)
   Chloride [extracellular space] ⇌ Chloride [periplasm]
   Genes: WP_090877679.1

16. CO2 transport via diffusion (extracellular to periplasm)
   CO2 [extracellular space] ⇌ CO2 [periplasm]
   Genes: WP_090877679.1

17. Cobalt (Co+2) transport via diffusion (extracellular to periplasm)
   Co2+ [extracellular space] ⇌ Co2+ [periplasm]
   Genes: WP_090877679.1

18. Copper (Cu+2) transport via diffusion (extracellular to periplasm)
   Cu2+ [extracellular space] ⇌ Cu2+ [periplasm]
   Genes: WP_090877679.1

19. Copper (Cu+1) transport via diffusion (extracellular to periplasm)
   Cu+ [extracellular space] ⇌ Cu+ [periplasm]
   Genes: WP_090877679.1

20. D-arabinose transport via diffusion (extracellular to periplasm)
   D Arabinose [extracellular space] ⇌ D Arabinose [periplasm]
   Genes: WP_090876698.1

21. Decanoate transport via diffusion (extracellular to periplasm)
   Decanoate (n-C10:0) [extracellular space] ⇌ Decanoate (n-C10:0) [periplasm]

22. Ethanesulfonate transport via diffusion (extracellular to periplasm)
   Ethanesulfonate [extracellular space] ⇌ Ethanesulfonate [periplasm]
   Genes: WP_090877679.1

23. Ethanol transport via diffusion (extracellular to periplasm)
   Ethanol [extracellular space] ⇌ Ethanol [periplasm]
   Genes: WP_090877679.1

24. Iron (II) transport via diffusion (extracellular to periplasm)
   Fe2+ [extracellular space] ⇌ Fe2+ [periplasm]
   Genes: WP_090877679.1

25. Iron (III) transport via diffusion (extracellular to periplasm)
   Fe3+ [extracellular space] ⇌ Fe3+ [periplasm]
   Genes: WP_090877679.1

26. Formamide transport via diffusion extracellular to periplasm
   Formamide [extracellular space] ⇌ Formamide [periplasm]

27. Formate transport via diffusion (extracellular to periplasm)
   Formate [extracellular space] ⇌ Formate [periplasm]
   Genes: WP_090877679.1

28. D-fructuronate transport via diffusion (extracellular)
   D-Fructuronate [extracellular space] ⇌ D-Fructuronate [periplasm]

29. D-galacturonate transport via diffusion (extracellular to periplasm)
   D-Galacturonate [extracellular space] ⇌ D-Galacturonate [periplasm]
   Genes: WP_090877679.1

30. D-gluconate transport via diffusion (extracellular to periplasm)
   D-Gluconate [extracellular space] ⇌ D-Gluconate [periplasm]

31. D-glucuronat transport via diffusion (extracellular to periplasm)
   D-Glucuronate [extracellular space] ⇌ D-Glucuronate [periplasm]
   Genes: WP_090877679.1

32. L-glutamate transport via diffusion (extracellular to periplasm)
   L-Glutamate [extracellular space] ⇌ L-Glutamate [periplasm]

33. Glycine betaine transport via diffusion (extracellular to periplasm)
   Glycine betaine [extracellular space] ⇌ Glycine betaine [periplasm]

34. Glycerol-2-phosphate transport via diffusion (extracellular to periplasm)
   Glycerol 2-phosphate [extracellular space] ⇌ Glycerol 2-phosphate [periplasm]

35. Glycerol transport via diffusion (extracellular to periplasm)
   Glycerol [extracellular space] ⇌ Glycerol [periplasm]
   Genes: WP_090877679.1

36. Glycine transport via diffusion (extracellular to periplasm)
   Glycine [extracellular space] ⇌ Glycine [periplasm]

37. Glutathione transport via diffusion (extracellular to periplasm)
   Reduced glutathione [extracellular space] ⇌ Reduced glutathione [periplasm]

38. H2O transport via diffusion (extracellular to periplasm)
   H2O [extracellular space] ⇌ H2O [periplasm]
   Genes: WP_090874884.1 or WP_090876645.1 or WP_090877679.1 (can also be spontaneous)

39. H2s transport via diffusion (extracellular to periplasm)
   Hydrogen sulfide [extracellular space] ⇌ Hydrogen sulfide [periplasm]

40. Hydrogen transport via diffusion (extracellular to periplasm)
   H2 [extracellular space] ⇌ H2 [periplasm]
   Genes: WP_090877679.1

41. L-histidine transport via diffusion (extracellular to periplasm)
   L-Histidine [extracellular space] ⇌ L-Histidine [periplasm]

42. Proton transport via diffusion (extracellular to periplasm)
   H+ [extracellular space] ⇌ H+ [periplasm]
   Genes: WP_090877679.1

43. L-isoleucine transport via diffusion (extracellular to periplasm)
   L-Isoleucine [extracellular space] ⇌ L-Isoleucine [periplasm]
   Genes: WP_090877679.1

44. Isethionate transport via diffusion (extracellular to periplasm)
   Isethionic acid [extracellular space] ⇌ Isethionic acid [periplasm]
   Genes: WP_090877679.1

45. Potassium transport via diffusion (extracellular to periplasm)
   Potassium [extracellular space] ⇌ Potassium [periplasm]
   Genes: WP_090877679.1

46. L-leucine transport via diffusion (extracellular to periplasm)
   L-Leucine [extracellular space] ⇌ L-Leucine [periplasm]
   Genes: WP_090877679.1

47. L-lysine transport via diffusion (extracellular to periplasm)
   L-Lysine [extracellular space] ⇌ L-Lysine [periplasm]
   Genes: WP_090877679.1

48. Melibiose transport via diffusion (extracellular to periplasm)
   Melibiose [extracellular space] ⇌ Melibiose [periplasm]

49. Methanol transport via diffusion (extracellular to periplasm)
   Methanol [extracellular space] ⇌ Methanol [periplasm]
   Genes: WP_090877679.1

50. L-methionine transport via diffusion (extracellular to periplasm)
   L-Methionine [extracellular space] ⇌ L-Methionine [periplasm]

51. Magnesium (Mg+2) transport via diffusion (extracellular to periplasm)
   Magnesium [extracellular space] ⇌ Magnesium [periplasm]
   Genes: WP_090877679.1

52. Manganese (Mn+2) transport via diffusion (extracellular to periplasm)
   Mn2+ [extracellular space] ⇌ Mn2+ [periplasm]
   Genes: WP_090877679.1

53. Molybdate transport via diffusion (extracellular to periplasm)
   Molybdate [extracellular space] ⇌ Molybdate [periplasm]
   Genes: WP_090877679.1

54. Methanesulfonate transport via diffusion (extracellular to periplasm)
   Methanesulfonate [extracellular space] ⇌ Methanesulfonate [periplasm]
   Genes: WP_090877679.1

55. Sodium transport via diffusion (extracellular to periplasm)
   Sodium [extracellular space] ⇌ Sodium [periplasm]
   Genes: WP_090877679.1

56. Ammonia transport via diffusion (extracellular to periplasm)
   Ammonium [extracellular space] ⇌ Ammonium [periplasm]
   Genes: WP_090877679.1 (can also be spontaneous)

57. Nickel transport via diffusion (extracellular to periplasm)
   Nickel [extracellular space] ⇌ Nickel [periplasm]
   Genes: WP_090877679.1

58. Nitrite transport via diffusion (extracellular to periplasm)
   Nitrite [extracellular space] ⇌ Nitrite [periplasm]
   Genes: WP_090877679.1

59. Nitrate transport via diffusion (extracellular to periplasm)
   Nitrate [extracellular space] ⇌ Nitrate [periplasm]
   Genes: WP_090877679.1

60. Octanoate transport via diffusion (extracellular to periplasm)
   Octanoate (n-C8:0) [extracellular space] ⇌ Octanoate (n-C8:0) [periplasm]

61. Phenethylacetaldehyde transport via diffusion (extracellular to periplasm)
   Phenylacetaldehyde [extracellular space] ⇌ Phenylacetaldehyde [periplasm]

62. Phosphate transport via diffusion (extracellular to periplasm)
   Phosphate [extracellular space] ⇌ Phosphate [periplasm]
   Genes: WP_090877679.1

63. Propionate transport via diffusion
   Propionate (n-C3:0) [extracellular space] ⇌ Propionate (n-C3:0) [periplasm]
   Genes: WP_090877679.1

64. 3-phenylpropionate transport via diffusion (extracellular to periplasm)
   Phenylpropanoate [extracellular space] ⇌ Phenylpropanoate [periplasm]

65. L-Prolinylglycine transport via diffusion (extracellular to periplasm)
   L-Prolinylglycine [extracellular space] ⇌ L-Prolinylglycine [periplasm]

66. Psicoselysine transporter via diffusion (extracellular)
   Psicoselysine [extracellular space] ⇌ Psicoselysine [periplasm]

67. Pyruvate transport via diffusion (extracellular to periplasm)
   Pyruvate [extracellular space] ⇌ Pyruvate [periplasm]
   Genes: WP_090877679.1

68. Ribose transport via diffusion (extracellular to periplasm)
   D-Ribose [extracellular space] ⇌ D-Ribose [periplasm]

69. Sulfite transport via diffusion (extracellular to periplasm)
   Sulfite [extracellular space] ⇌ Sulfite [periplasm]
   Genes: WP_090877679.1

70. Sulfate transport via diffusion (extracellular to periplasm)
   Sulfate [extracellular space] ⇌ Sulfate [periplasm]
   Genes: WP_090877679.1

71. Sucrose transport transport via diffusion (extracellular to periplasm)
   Sucrose [extracellular space] ⇌ Sucrose [periplasm]

72. Taurine transport via diffusion (extracellular to periplasm)
   Taurine [extracellular space] ⇌ Taurine [periplasm]
   Genes: WP_090877679.1

73. L-threonine transport via diffusion (extracellular to periplasm)
   L-Threonine [extracellular space] ⇌ L-Threonine [periplasm]

74. Trehalose transport via diffusion (extracellular to periplasm)
   Trehalose [extracellular space] ⇌ Trehalose [periplasm]

75. Thiosulfate transport via diffusion (extracellular to periplasm)
   Thiosulfate [extracellular space] ⇌ Thiosulfate [periplasm]
   Genes: WP_090877679.1

76. Urea transport via diffusion (extracellular to periplasm)
   Urea [extracellular space] ⇌ Urea [periplasm]

77. L-valine transport via diffusion (extracellular to periplasm)
   L-Valine [extracellular space] ⇌ L-Valine [periplasm]
   Genes: WP_090877679.1

78. Zinc (Zn+2) transport via diffusion (extracellular to periplasm)
   Zinc [extracellular space] ⇌ Zinc [periplasm]
   Genes: WP_090877679.1

Genes: WP_090876698.1, WP_090877679.1, WP_090874884.1, WP_090876645.1